Organism: Aspergillus welwitschiae. Proteins placed by automatic annotation (unreviewed entries).

Member: very-long-chain (3R)-3-hydroxyacyl-CoA dehydratase (EC 4.2.1.134). Genes: BDQ94DRAFT_95279 (A0A3F3PPC8), BDQ94DRAFT_141687 (A0A3F3Q701)
  a very-long-chain (3R)-3-hydroxyacyl-CoA = a very-long-chain (2E)-enoyl-CoA + H2O [RHEA:45812]
Member: very-long-chain 3-oxoacyl-CoA reductase (EC 1.1.1.330). Genes: BDQ94DRAFT_146676 (A0A3F3PZJ4)
  a very-long-chain (3R)-3-hydroxyacyl-CoA + NADP(+) = a very-long-chain 3-oxoacyl-CoA + NADPH + H(+) [RHEA:48680]

Pathway: fatty acid biosynthesis (lipid metabolism) in Aspergillus welwitschiae.
